MapMan bin: Nucleotide metabolism > deoxynucleotides > catabolism > dCMP deaminase
Species: Trochodendron aralioides
Database: MapMan bin assignment (PLAZA 5.0)
Identifier: 6.3.3.1
Parent bin: Nucleotide metabolism > deoxynucleotides > catabolism

Genes assigned to this bin (1):
- TAR374G0821
